Organism: Chryseobacterium mucoviscidosis. Proteins placed by automatic annotation (unreviewed entries).

Member: glucuronate isomerase (EC 5.3.1.12). Genes: uxaC (B0E34_09105, A0A202C276)
  D-glucuronate = D-fructuronate [RHEA:13049]
  aldehydo-D-galacturonate = keto-D-tagaturonate [RHEA:27702]

Pathway: pentose and glucuronate interconversion (carbohydrate metabolism) in Chryseobacterium mucoviscidosis.
